Organism: Rathayibacter toxicus. Proteins placed by automatic annotation (unreviewed entries).

Sub-pathway: L-isoleucine from 2-oxobutanoate
Step 1 of 4: acetolactate synthase (EC 2.2.1.6). Genes: VT73_05175 (A0A0C5BEA6), VT73_05170 (A0A0U1PUV7)
  2 pyruvate + H(+) = (2S)-2-acetolactate + CO2 [RHEA:25249]
Step 2 of 4: ketol-acid reductoisomerase (NADP(+)) (EC 1.1.1.86); ketol-acid reductoisomerase [NAD(P)(+)] (EC 1.1.1.383). Genes: ilvC (VT73_05180, A0A0C5BGL6)
  (2R)-2,3-dihydroxy-3-methylbutanoate + NADP(+) = (2S)-2-acetolactate + NADPH + H(+) [RHEA:22068]
  (2R,3R)-2,3-dihydroxy-3-methylpentanoate + NADP(+) = (S)-2-ethyl-2-hydroxy-3-oxobutanoate + NADPH + H(+) [RHEA:13493]
Step 3 of 4: dihydroxy-acid dehydratase (EC 4.2.1.9). Genes: ilvD (VT73_05165, A0A0C5BRR1)
  (2R)-2,3-dihydroxy-3-methylbutanoate = 3-methyl-2-oxobutanoate + H2O [RHEA:24809]
  (2R,3R)-2,3-dihydroxy-3-methylpentanoate = (S)-3-methyl-2-oxopentanoate + H2O [RHEA:27694]
Step 4 of 4: branched-chain-amino-acid transaminase (EC 2.6.1.42). Genes: VT73_02240 (A0A0U1PUZ0)
  L-valine + 2-oxoglutarate = 3-methyl-2-oxobutanoate + L-glutamate [RHEA:24813]
  L-leucine + 2-oxoglutarate = 4-methyl-2-oxopentanoate + L-glutamate [RHEA:18321]
  L-isoleucine + 2-oxoglutarate = (S)-3-methyl-2-oxopentanoate + L-glutamate [RHEA:24801]

Not placed at a step:
Other members. Genes: VT73_01475 (A0A0C5BI33)

Pathway: L-isoleucine biosynthesis (amino-acid biosynthesis) in Rathayibacter toxicus.
